Heme biosynthesis in Suttonella R2A3

Genome GCF_021513215.1 (Gammaproteobacteria); 12 of 14 orthologous groups present.

- GlnS, Glutamyl-tRNA synthetase (COG0008; EC 6.1.1.17): L0B52_RS00995 (WP_235064678.1, 548 aa), L0B52_RS03610 (WP_235065179.1, 290 aa), L0B52_RS08985 (WP_235064385.1, 467 aa)
- HemA, Glutamyl-tRNA reductase (COG0373; EC 1.2.1.70): L0B52_RS06215 (WP_235063868.1, 79 aa), L0B52_RS06220 (WP_235063869.1, 374 aa)
- HemL, Glutamate-1-semialdehyde aminotransferase (COG0001; EC 5.4.3.8): L0B52_RS08280 (WP_235064253.1, 428 aa)
- HemB, Delta-aminolevulinic acid dehydratase (porphobilinogen synthase) (COG0113; EC 4.2.1.24): L0B52_RS05910 (WP_235063815.1, 335 aa)
- HemC, Porphobilinogen deaminase (COG0181; EC 2.5.1.61): L0B52_RS02800 (WP_235065022.1, 313 aa)
- HemD, Uroporphyrinogen-III synthase (COG1587; EC 4.2.1.75): L0B52_RS02805 (WP_235065023.1, 249 aa)
- HemE, Uroporphyrinogen-III decarboxylase (COG0407; EC 4.1.1.37): L0B52_RS05040 (WP_235063659.1, 353 aa)
- HemF, Coproporphyrinogen III oxidase, oxygen-dependent (COG0408; EC 1.3.3.3): L0B52_RS01720 (WP_235064815.1, 331 aa)
- HemN, Coproporphyrinogen III oxidase, SAM-dependent (COG0635; EC 1.3.98.3): L0B52_RS04120 (WP_235065294.1, 378 aa), L0B52_RS06045 (WP_235063836.1, 458 aa)
- FldA, Protoporphyrinogen IX dehydrogenase (menaquionone) (COG0716; EC 1.3.5.3): L0B52_RS00080 (WP_235064508.1, 176 aa)
- HemJ, Protoporphyrinogen oxidase HemJ (COG1981; EC 1.3.99.-): L0B52_RS05655 (WP_235063766.1, 145 aa)
- HemH, Protoheme ferro-lyase (ferrochelatase) (COG0276; EC 4.99.1.1): L0B52_RS02845 (WP_235065031.1, 364 aa)
Not found in this genome: HemY (COG1232), CysG2 (COG1648)
